GDP-L-fucose biosynthesis via de novo pathway in Chitinophaga cymbidii

Class: Nucleotide-sugar biosynthesis. Proteins placed by automatic annotation (unreviewed entries).

Sub-pathway: GDP-L-fucose from GDP-alpha-D-mannose
Step 2 of 2: GDP-L-fucose synthase (EC 1.1.1.271). Genes: wcaG_1 (CCY01nite_10540, A0A512RGJ6), wcaG_2 (CCY01nite_17390, A0A512RIE9)
  GDP-beta-L-fucose + NADP(+) = GDP-4-dehydro-alpha-D-rhamnose + NADPH + H(+) [RHEA:18885]
